Organism: Natrarchaeobaculum aegyptiacum. Proteins placed by automatic annotation (unreviewed entries).

Sub-pathway: cob(II)yrinate a,c-diamide from sirohydrochlorin (anaerobic route)
Step 10 of 10: cobyrinate a,c-diamide synthase (glutamine-hydrolyzing) (EC 6.3.5.11). Genes: cbiA (B1756_02460, A0A2Z2HYS9)
  cob(II)yrinate + 2 L-glutamine + 2 ATP + 2 H2O = cob(II)yrinate a,c diamide + 2 L-glutamate + 2 ADP + 2 phosphate + 2 H(+) [RHEA:26289]

Sub-pathway: adenosylcobalamin from cob(II)yrinate a,c-diamide
Step 7 of 7: adenosylcobinamide-GDP ribazoletransferase (EC 2.7.8.26). Genes: cobS (B1756_03180, A0A2Z2HQD0)
  alpha-ribazole 5'-phosphate + adenosylcob(III)inamide-GDP = adenosylcob(III)alamin 5'-phosphate + GMP + H(+) [RHEA:23560]
  alpha-ribazole + adenosylcob(III)inamide-GDP = adenosylcob(III)alamin + GMP + H(+) [RHEA:16049]

Not placed at a step:
Member: threonine-phosphate decarboxylase (EC 4.1.1.81). Genes: B1756_03165 (A0A2Z2HXN3)
  O-phospho-L-threonine + H(+) = (R)-1-aminopropan-2-yl phosphate + CO2 [RHEA:11492]
Other members. Genes: B1756_11720 (A0A2Z2HSY6), cobQ (B1756_02230, A0A2Z2HTE7), B1756_11715 (A0A2Z2HVW1), B1756_17785 (A0A2Z2HZH2), B1756_17780 (A0A2Z2I1W4)

Pathway: adenosylcobalamin biosynthesis (cofactor biosynthesis) in Natrarchaeobaculum aegyptiacum.
